Propanoate metabolism - Vibrio qinghaiensis
KEGG pathway vqi00640
Organism: Vibrio qinghaiensis (Prokaryotes > Bacteria > other Gammaproteobacteria > Vibrio)
Derived from the reference map by orthology, which does not show that the pathway is active here.
Class: Metabolism > Carbohydrate metabolism

[Methylcitrate cycle (module M00982, complete in this genome)]
1) Oxaloacetate + Propanoyl-CoA <=> 2-Methylcitrate. 2-Methylcitrate + CoA <=> Propanoyl-CoA + Oxaloacetate + H2O (R00931, EC 2.3.3.5). Catalysed by 2-methylcitrate synthase: CCZ37_06095.
2) 2-Methylcitrate => 2-Methyl-trans-aconitate. 2-Methylcitrate <=> 2-Methyl-trans-aconitate + H2O (R11263, EC 4.2.1.117). Catalysed by 2-methylcitrate dehydratase (2-methyl-trans-aconitate forming): acnD (CCZ37_06100).
3) 2-Methyl-trans-aconitate <=> (Z)-But-2-ene-1,2,3-tricarboxylate (R11264, EC 5.3.3.-). Catalysed by 2-methylaconitate isomerase: prpF (CCZ37_06105).
4) (Z)-But-2-ene-1,2,3-tricarboxylate <=> (2S,3R)-3-Hydroxybutane-1,2,3-tricarboxylate. (2S,3R)-3-Hydroxybutane-1,2,3-tricarboxylate <=> (Z)-But-2-ene-1,2,3-tricarboxylate + H2O (R04425, EC 4.2.1.99). Catalysed by aconitate hydratase 2 / 2-methylisocitrate dehydratase: acnB (CCZ37_02555).
5) (2S,3R)-3-Hydroxybutane-1,2,3-tricarboxylate <=> Succinate. (2S,3R)-3-Hydroxybutane-1,2,3-tricarboxylate <=> Pyruvate + Succinate (R00409, EC 4.1.3.30). Catalysed by isocitrate/methylisocitrate lyase: CCZ37_03250; methylisocitrate lyase: CCZ37_06090.
6) Succinate => Fumarate. Quinone + Succinate <=> Hydroquinone + Fumarate (R02164, EC 1.3.5.1). Catalysed by succinate dehydrogenase flavoprotein subunit: CCZ37_09065; succinate dehydrogenase iron-sulfur subunit: sdhB (CCZ37_09060); succinate dehydrogenase cytochrome b subunit: CCZ37_09075; succinate dehydrogenase membrane anchor subunit: sdhD (CCZ37_09070); succinate dehydrogenase flavoprotein subunit: CCZ37_11805; succinate dehydrogenase iron-sulfur subunit: CCZ37_11810; succinate dehydrogenase subunit D: CCZ37_11820.
7) Fumarate => (S)-Malate. (S)-Malate <=> Fumarate + H2O (R01082, EC 4.2.1.2). Catalysed by fumarate hydratase, class I: CCZ37_06820.
8) (S)-Malate => Oxaloacetate. (S)-Malate + NAD+ <=> Oxaloacetate + NADH + H+ (R00342, EC 1.1.1.37). Catalysed by malate dehydrogenase: CCZ37_01650.

[Further reactions]
- Propenoyl-CoA <=> 3-Hydroxypropionyl-CoA. 3-Hydroxypropionyl-CoA <=> Propenoyl-CoA + H2O (R03045, EC 4.2.1.17). Catalysed by 3-hydroxyacyl-CoA dehydrogenase / enoyl-CoA hydratase / 3-hydroxybutyryl-CoA epimerase: CCZ37_08365; 3-hydroxyacyl-CoA dehydrogenase / enoyl-CoA hydratase / 3-hydroxybutyryl-CoA epimerase / enoyl-CoA isomerase: fadB (CCZ37_13200).
- Propanoyl-CoA <=> Propionyladenylate. Propionyladenylate + CoA <=> AMP + Propanoyl-CoA (R00926, EC 6.2.1.1). Catalysed by acetyl-CoA synthetase: acs (CCZ37_12105).
- Propionyladenylate <=> Propanoate. ATP + Propanoate <=> Diphosphate + Propionyladenylate (R01354, EC 6.2.1.1). Catalysed by acetyl-CoA synthetase: acs.
- Propanoyl phosphate <=> Propanoyl-CoA. Propanoyl-CoA + Orthophosphate <=> Propanoyl phosphate + CoA (R00921, EC 2.3.1.8). Catalysed by phosphate acetyltransferase: CCZ37_04575.
- 2-Oxobutanoate <=> Propanoyl-CoA. 2-Oxobutanoate + CoA <=> Propanoyl-CoA + Formate (R06987, EC 2.3.1.54). Catalysed by formate C-acetyltransferase: pflB (CCZ37_04820).
- Enzyme N6-(dihydrolipoyl)lysine => Enzyme N6-(lipoyl)lysine. Enzyme N6-(dihydrolipoyl)lysine + NAD+ <=> Enzyme N6-(lipoyl)lysine + NADH + H+ (R07618, EC 1.8.1.4). Catalysed by dihydrolipoyl dehydrogenase: lpdA (CCZ37_02465), CCZ37_11735.
- Propanoate <=> Propanoyl phosphate. ATP + Propanoate <=> ADP + Propanoyl phosphate (R01353, EC 2.7.2.1). Catalysed by acetate kinase: CCZ37_04580, CCZ37_17890.
- Propenoyl-CoA => Propanoyl-CoA. Propanoyl-CoA + NADP+ <=> Propenoyl-CoA + NADPH + H+ (R00919, EC 1.3.1.-). Catalysed by acrylyl-CoA reductase (NADPH): CCZ37_00075.
- Acetyl-CoA => Malonyl-CoA. ATP + Acetyl-CoA + HCO3- <=> ADP + Orthophosphate + Malonyl-CoA (R00742, EC 6.4.1.2). Catalysed by acetyl-CoA carboxylase, biotin carboxylase subunit: accC (CCZ37_12120); acetyl-CoA carboxylase carboxyl transferase subunit alpha: accA (CCZ37_09830); acetyl-CoA carboxylase carboxyl transferase subunit beta: CCZ37_04230; acetyl-CoA carboxylase biotin carboxyl carrier protein: accB (CCZ37_12115).
- Succinate <=> Succinyl-CoA. ATP + Succinate + CoA <=> ADP + Orthophosphate + Succinyl-CoA (R00405, EC 6.2.1.5). Catalysed by succinyl-CoA synthetase alpha subunit: CCZ37_09040; succinyl-CoA synthetase beta subunit: CCZ37_09045.
- Glycerone phosphate => Methylglyoxal. Glycerone phosphate <=> Methylglyoxal + Orthophosphate (R01016, EC 4.2.3.3). Catalysed by methylglyoxal synthase: CCZ37_15190.
- Methylglyoxal => Hydroxyacetone. Methylglyoxal + NADPH + H+ <=> Hydroxyacetone + NADP+ (R02528, EC 1.1.1.-). Catalysed by NADP-dependent alcohol dehydrogenase: CCZ37_15235.
- Hydroxyacetone => Propane-1,2-diol. Propane-1,2-diol + NAD+ <=> Hydroxyacetone + NADH + H+ (R10717, EC 1.1.1.6). Catalysed by glycerol dehydrogenase: gldA (CCZ37_00865).
- (S)-Lactaldehyde <=> Methylglyoxal. (S)-Lactaldehyde + NAD+ <=> Methylglyoxal + NADH + H+ (R10715, EC 1.1.1.6). Catalysed by glycerol dehydrogenase: gldA.

[Modules complete in this genome]
- Methylcitrate cycle (M00982)
